Organism: Nocardioides szechwanensis. Proteins placed by automatic annotation (unreviewed entries).

Sub-pathway: adenosylcobalamin from cob(II)yrinate a,c-diamide
Step 2 of 7: corrinoid adenosyltransferase (EC 2.5.1.17). Genes: SAMN05192576_3780 (A0A1H0IF94)
  2 cob(II)yrinate a,c diamide + reduced [electron-transfer flavoprotein] + 2 ATP = 2 adenosylcob(III)yrinate a,c-diamide + 2 triphosphate + oxidized [electron-transfer flavoprotein] + 3 H(+) [RHEA:11528]
  2 cob(II)alamin + reduced [electron-transfer flavoprotein] + 2 ATP = 2 adenosylcob(III)alamin + 2 triphosphate + oxidized [electron-transfer flavoprotein] + 3 H(+) [RHEA:28671]

Pathway: adenosylcobalamin biosynthesis (cofactor biosynthesis) in Nocardioides szechwanensis.
